Sesquiterpenoid and triterpenoid biosynthesis - Burkholderia plantarii ATCC 43733
KEGG pathway bpla00909
Organism: Burkholderia plantarii ATCC 43733 (Prokaryotes > Bacteria > Betaproteobacteria > Burkholderia)
Genes are placed on KEGG's reference pathway by orthology. The organism may not use every step.
Class: Metabolism > Metabolism of terpenoids and polyketides

Reactions:
trans,trans-Farnesyl diphosphate => Presqualene diphosphate. 2 trans,trans-Farnesyl diphosphate <=> Diphosphate + Presqualene diphosphate (R00702, EC 2.5.1.21). Catalysed by farnesyl-diphosphate farnesyltransferase: bpln_2g28380.
Presqualene diphosphate => Squalene. Presqualene diphosphate + NADPH + H+ <=> Diphosphate + Squalene + NADP+ (R02872, EC 2.5.1.21). Catalysed by farnesyl-diphosphate farnesyltransferase: bpln_2g28380.
Squalene <=> Diploptene (R07322, EC 5.4.99.17). Catalysed by squalene-hopene/tetraprenyl-beta-curcumene cyclase: bpln_2g03050, bpln_2g29530.
Squalene => Diplopterol. Squalene + H2O <=> Diplopterol (R07323, EC 4.2.1.129). Catalysed by squalene-hopene/tetraprenyl-beta-curcumene cyclase: bpln_2g03050, bpln_2g29530.
